A KEGG organism pathway
Organism: Bacteroides thetaiotaomicron VPI-5482 (Prokaryotes > Bacteria > Bacteroidota > Bacteroides)
The steps and any description are KEGG's general ones. This genome's genes are matched to them by orthology.

[Reactions]
Anthraniloyl-CoA => 2-Methylquinolin-4-ol. Anthraniloyl-CoA + 2 Malonyl-CoA <=> 2-Methylquinolin-4-ol + 3 CO2 + 3 CoA (R12049, EC 2.3.1.-). Catalysed by acyl carrier protein: BT_3359.
Phosphoenolpyruvate <=> 3-Phosphonopyruvate (R00661, EC 5.4.2.9). Catalysed by phosphoenolpyruvate phosphomutase / 2-hydroxyethylphosphonate cytidylyltransferase: BT_1720.
3-Phosphonopyruvate => Phosphonoacetaldehyde. 3-Phosphonopyruvate <=> Phosphonoacetaldehyde + CO2 (R04053, EC 4.1.1.82). Catalysed by phosphonopyruvate decarboxylase: BT_1719.
2-Hydroxyethylphosphonate => Cytidine 5'-{[hydroxy(2-hydroxyethyl)phosphonoyl]phosphate}. 2-Hydroxyethylphosphonate + CTP <=> Cytidine 5'-{[hydroxy(2-hydroxyethyl)phosphonoyl]phosphate} + Diphosphate (R12498, EC 2.7.7.104). Catalysed by phosphoenolpyruvate phosphomutase / 2-hydroxyethylphosphonate cytidylyltransferase: BT_1720.

This pathway is Biosynthesis of various antibiotics - Bacteroides thetaiotaomicron VPI-5482.
KEGG pathway bth00998
Class: Metabolism > Biosynthesis of other secondary metabolites
